DUMP biosynthesis in Helianthus annuus

Class: Pyrimidine metabolism. Proteins placed by automatic annotation (unreviewed entries).

Sub-pathway: dUMP from dCTP (dUTP route)
Step 2 of 2: dUTP diphosphatase (EC 3.6.1.23). Genes: DUT (HannXRQ_Chr08g0223611, A0A251U5S5), HannXRQ_Chr05g0151891 (A0A251USU3)
  dUTP + H2O = dUMP + diphosphate + H(+) [RHEA:10248]
